Peptidoglycan recycling in Allofranklinella schreckenbergeri

Class: Cell wall biogenesis. Proteins placed by automatic annotation (unreviewed entries).

Member: UDP-N-acetylmuramate L-alanyl-gamma-D-glutamyl-meso-2,6-diaminoheptanedioate ligase (EC 6.3.2.45). Genes: mpl (EBQ25_00695, A0A3M6QI88)
  UDP-N-acetyl-alpha-D-muramate + L-alanyl-gamma-D-glutamyl-meso-2,6-diaminopimelate + ATP = UDP-N-acetyl-alpha-D-muramoyl-L-alanyl-gamma-D-glutamyl-meso-2,6-diaminopimelate + ADP + phosphate + H(+) [RHEA:29563]
Other members. Genes: nagZ (EBQ25_02585, A0A3M6QGM4)
